Organism: Salegentibacter echinorum. Proteins placed by automatic annotation (unreviewed entries).

Sub-pathway: L-homocysteine from O-succinyl-L-homoserine
Step 1 of 1. Genes: metZ (SAMN05444483_10485, A0A1M5GB80)
  O-succinyl-L-homoserine + hydrogen sulfide = L-homocysteine + succinate [RHEA:27826]

Sub-pathway: L-homoserine from L-aspartate
Step 1 of 3: aspartate kinase (EC 2.7.2.4). Genes: SAMN05444483_101629 (A0A1M5CQS3), SAMN05444483_10428 (A0A1M5G7A8)
  L-aspartate + ATP = 4-phospho-L-aspartate + ADP [RHEA:23776]
Step 1 of 3: aspartate kinase (EC 2.7.2.4); homoserine dehydrogenase (EC 1.1.1.3). Genes: SAMN05444483_103234 (A0A1M5FKN7)
  L-aspartate + ATP = 4-phospho-L-aspartate + ADP [RHEA:23776]
  L-homoserine + NAD(+) = L-aspartate 4-semialdehyde + NADH + H(+) [RHEA:15757]
  L-homoserine + NADP(+) = L-aspartate 4-semialdehyde + NADPH + H(+) [RHEA:15761]
Step 2 of 3: aspartate-semialdehyde dehydrogenase (EC 1.2.1.11). Genes: asd (SAMN05444483_10863, A0A1M5INB0)
  L-aspartate 4-semialdehyde + phosphate + NADP(+) = 4-phospho-L-aspartate + NADPH + H(+) [RHEA:24284]
Step 3 of 3: homoserine dehydrogenase (EC 1.1.1.3). Genes: SAMN05444483_10484 (A0A1M5GB53)
  L-homoserine + NAD(+) = L-aspartate 4-semialdehyde + NADH + H(+) [RHEA:15757]
  L-homoserine + NADP(+) = L-aspartate 4-semialdehyde + NADPH + H(+) [RHEA:15761]

Sub-pathway: L-methionine from L-homocysteine (MetH route)
Step 1 of 1: methionine synthase (EC 2.1.1.13). Genes: SAMN05444483_104101 (A0A1M5GCJ6)
  (6S)-5-methyl-5,6,7,8-tetrahydrofolate + L-homocysteine = (6S)-5,6,7,8-tetrahydrofolate + L-methionine [RHEA:11172]

Pathway: L-methionine biosynthesis via de novo pathway (amino-acid biosynthesis) in Salegentibacter echinorum.
